# Mismatch repair - Pseudofrankia inefficax
KEGG pathway fri03430
Organism: Pseudofrankia inefficax (Prokaryotes > Bacteria > Actinomycetota > Pseudofrankia)
The steps and any description are KEGG's general ones. This genome's genes are matched to them by orthology.
Class: Genetic Information Processing > Replication and repair

[Genes]
* FraEuI1c_0757: UvrD/REP helicase [K03657; EC 5.6.2.4]
* FraEuI1c_0765: UvrD/REP helicase [K03657; EC 5.6.2.4]
* FraEuI1c_6180: ATP-dependent DNA helicase PcrA [K03657; EC 5.6.2.4]
* FraEuI1c_0693: exodeoxyribonuclease VII, large subunit [K03601; EC 3.1.11.6]
* FraEuI1c_0694: exodeoxyribonuclease VII, small subunit [K03602; EC 3.1.11.6]
* FraEuI1c_7165: single-strand binding protein [K03111]
* FraEuI1c_5193: single-strand binding protein [K03111]
* FraEuI1c_6859: single-strand binding protein [K03111]
* FraEuI1c_2448: DNA polymerase III, alpha subunit [K02337; EC 2.7.7.7]
* FraEuI1c_2074: DNA polymerase III, beta subunit [K02338; EC 2.7.7.7]
* FraEuI1c_0002: DNA polymerase III, beta subunit [K02338; EC 2.7.7.7]
* FraEuI1c_6865: DNA polymerase III, subunits gamma and tau [K02343; EC 2.7.7.7]
* FraEuI1c_2192: DNA polymerase III, delta subunit [K02340; EC 2.7.7.7]
* FraEuI1c_0316: AAA ATPase central domain protein [K02341; EC 2.7.7.7]
* FraEuI1c_1800: DNA polymerase III, epsilon subunit [K02342; EC 2.7.7.7]
* FraEuI1c_1004: DNA ligase, NAD-dependent [K01972; EC 6.5.1.2]
* FraEuI1c_7071: DNA adenine methylase [K06223; EC 2.1.1.72]
